ecModel_batch (Yeast-Species-GEMs, ec_Dekkera_bruxellensis_GEM): Ubiquinone and other terpenoid-quinone biosynthesis
Organism: Brettanomyces bruxellensis
13 reactions and 11 genes.

reaction | equation | compartment | EC | gene rule | PMID
2-hexaprenyl-6-methoxyphenol monooxygenase (No1) | 2-hexaprenyl-6-methoxyphenol [mitochondrion] + oxygen [mitochondrion] + 2.9869e-08 prot_A0A3F2XXN5 [cytoplasm] + 2.9869e-08 prot_A0A3F2XXW5 [cytoplasm] + 2.9869e-08 prot_A0A3F2XZL0 [cytoplasm] + 2.9869e-08 prot_A0A3F2Y7T9 [cytoplasm] + 2.9869e-08 prot_A0A3F2Y877 [cytoplasm] + 2.9869e-08 prot_A0A3F2Y8J1 [cytoplasm] + 2.9869e-08 prot_A0A3F2Y9B6 [cytoplasm] => 2-hexaprenyl-6-methoxy-1,4-benzoquinone [mitochondrion] + H2O [mitochondrion] | several | - | COQ4 and AGC1 and COQ6 and COQ9 and COQ5 and COQ3 and CAT5 | -
2-hexaprenyl-6-methoxy-1,4-benzoquinone methyltransferase (No1) | 2-hexaprenyl-6-methoxy-1,4-benzoquinone [mitochondrion] + S-adenosyl-L-methionine [mitochondrion] + 1.3623e-06 prot_A0A3F2XXN5 [cytoplasm] + 1.3623e-06 prot_A0A3F2XXW5 [cytoplasm] + 1.3623e-06 prot_A0A3F2XZL0 [cytoplasm] + 1.3623e-06 prot_A0A3F2Y7T9 [cytoplasm] + 1.3623e-06 prot_A0A3F2Y877 [cytoplasm] + 1.3623e-06 prot_A0A3F2Y8J1 [cytoplasm] + 1.3623e-06 prot_A0A3F2Y9B6 [cytoplasm] => 2-hexaprenyl-6-methoxy-3-methyl-1,4-benzoquinone [mitochondrion] + H+ [mitochondrion] + S-adenosyl-L-homocysteine [mitochondrion] | several | - | COQ4 and AGC1 and COQ6 and COQ9 and COQ5 and COQ3 and CAT5 | -
quinone oxidoreductase (No1) | 2-hexaprenyl-6-methoxy-3-methyl-1,4-benzoquinone [mitochondrion] + H+ [mitochondrion] + NADH [mitochondrion] + oxygen [mitochondrion] + 1.4029e-07 prot_A0A3F2XXN5 [cytoplasm] + 1.4029e-07 prot_A0A3F2XXW5 [cytoplasm] + 1.4029e-07 prot_A0A3F2XZL0 [cytoplasm] + 1.4029e-07 prot_A0A3F2Y7T9 [cytoplasm] + 1.4029e-07 prot_A0A3F2Y877 [cytoplasm] + 1.4029e-07 prot_A0A3F2Y8J1 [cytoplasm] + 1.4029e-07 prot_A0A3F2Y9B6 [cytoplasm] => 2-hexaprenyl-5-hydroxy-6-methoxy-3-methyl-1,4-benzoquinone [mitochondrion] + H2O [mitochondrion] + NAD [mitochondrion] | several | - | COQ4 and AGC1 and COQ6 and COQ9 and COQ5 and COQ3 and CAT5 | -
hexaprenyldihydroxybenzoate methyltransferase (No1) | 2-hexaprenyl-5-hydroxy-6-methoxy-3-methyl-1,4-benzoquinone [mitochondrion] + H+ [mitochondrion] + S-adenosyl-L-methionine [mitochondrion] + 1.3623e-06 prot_A0A3F2XXN5 [cytoplasm] + 1.3623e-06 prot_A0A3F2XXW5 [cytoplasm] + 1.3623e-06 prot_A0A3F2XZL0 [cytoplasm] + 1.3623e-06 prot_A0A3F2Y7T9 [cytoplasm] + 1.3623e-06 prot_A0A3F2Y877 [cytoplasm] + 1.3623e-06 prot_A0A3F2Y8J1 [cytoplasm] + 1.3623e-06 prot_A0A3F2Y9B6 [cytoplasm] => S-adenosyl-L-homocysteine [mitochondrion] + ubiquinol-6 [mitochondrion] | several | - | COQ4 and AGC1 and COQ6 and COQ9 and COQ5 and COQ3 and CAT5 | -
hydroxybenzoate octaprenyltransferase (No1) | 4-hydroxybenzoate [mitochondrion] + hexaprenyl diphosphate [mitochondrion] + 0.036619 prot_A0A3F2Y5S9 [cytoplasm] => 3-hexaprenyl-4-hydroxybenzoic acid [mitochondrion] + diphosphate [mitochondrion] | several | - | COQ2 | -
S-adenosyl-L-methionine:3-hexaprenyl-4,5-dihydroxylate O-methyltransferase (No1) | 3-hexaprenyl-4,5-dihydroxybenzoic acid [mitochondrion] + S-adenosyl-L-methionine [mitochondrion] + 1.3623e-06 prot_A0A3F2XXN5 [cytoplasm] + 1.3623e-06 prot_A0A3F2XXW5 [cytoplasm] + 1.3623e-06 prot_A0A3F2XZL0 [cytoplasm] + 1.3623e-06 prot_A0A3F2Y7T9 [cytoplasm] + 1.3623e-06 prot_A0A3F2Y877 [cytoplasm] + 1.3623e-06 prot_A0A3F2Y8J1 [cytoplasm] + 1.3623e-06 prot_A0A3F2Y9B6 [cytoplasm] => 3-hexaprenyl-4-hydroxy-5-methoxybenzoic acid [mitochondrion] + H+ [mitochondrion] + S-adenosyl-L-homocysteine [mitochondrion] | several | - | COQ4 and AGC1 and COQ6 and COQ9 and COQ5 and COQ3 and CAT5 | -
2-aminoadipate transaminase | 2-oxoadipic acid + L-glutamate => 2-oxoglutarate + L-2-aminoadipate | cytoplasm | 2.6.1.39, 2.6.1.57, 2.6.1.7 | YER152C or ARO8 or BNA3 | -
phenylalanine transaminase | 2-oxoglutarate + L-phenylalanine => keto-phenylpyruvate + L-glutamate | cytoplasm | 2.6.1.39, 2.6.1.57 | ARO8 | -
phenylalanine transaminase (reversible) | keto-phenylpyruvate + L-glutamate => 2-oxoglutarate + L-phenylalanine | cytoplasm | 2.6.1.39, 2.6.1.57 | ARO8 | -
tryptophan transaminase | 2-oxoglutarate + L-tryptophan => indole-3-pyruvate + L-glutamate | cytoplasm | 2.6.1.39, 2.6.1.57 | ARO8 | -
tyrosine transaminase | 3-(4-hydroxyphenyl)pyruvate + L-glutamate => 2-oxoglutarate + L-tyrosine | cytoplasm | 2.6.1.39, 2.6.1.57 | ARO8 | -
2-aminoadipate transaminase (reversible) | 2-oxoglutarate + L-2-aminoadipate => 2-oxoadipic acid + L-glutamate | cytoplasm | 2.6.1.39, 2.6.1.57, 2.6.1.7 | YER152C or ARO8 or BNA3 | -
tyrosine transaminase (reversible) | 2-oxoglutarate + L-tyrosine => 3-(4-hydroxyphenyl)pyruvate + L-glutamate | cytoplasm | 2.6.1.39, 2.6.1.57 | ARO8 | -